Organism: Mus musculus (translated from human by orthology)
Evidence: text mining, prediction, high-throughput screens or automatic expansion of pathway diagrams; not curated as such by hand

Text-mined or predicted regulation:
Transcription factors without a cited paper, each regulates transcription of [this gene product]: Ctcf [ENCODE-proximal, PAZAR, DoRothEA confidence D]; E2f4 [ARACNe-GTEx, PAZAR, DoRothEA confidence D]; Nrf1, Rad21 [ENCODE-proximal]; Stat1, Tal1, Tfap2c [PAZAR, DoRothEA confidence D]

Target: Krtcap2
Identifier: Q5RL79
Protein name: Dolichyl-diphosphooligosaccharide--protein glycosyltransferase subunit KCP2